N(7)-methylguanine-tRNA biosynthesis in Marinobacter algicola DG893

Class: tRNA modification. Proteins placed by automatic annotation (unreviewed entries).

Member: tRNA (guanine(46)-N(7))-methyltransferase (EC 2.1.1.33). Genes: trmB (MDG893_14565, A6F1Y7)
  guanosine(46) in tRNA + S-adenosyl-L-methionine = N(7)-methylguanosine(46) in tRNA + S-adenosyl-L-homocysteine [RHEA:42708]
